glycerophosphodiester degradation

Organism: Zea mays Ki11
Source: MaizeGDB_E2P2_Ki11 E2P2 pathway table (computationally predicted pathway/genome database)

Steps:
1. an sn-glycerol 3-phosphate + H2O => an alcohol + sn-glycerol 3-phosphate + H+ (EC 3.1.4.46; GLYCPDIESTER-RXN)
   enzyme: glycerophosphodiester phosphodiesterase, encoded by Zm00030ab005920, Zm00030ab034700, Zm00030ab036800, Zm00030ab050420, Zm00030ab084570, Zm00030ab156230, Zm00030ab167970, Zm00030ab169720, Zm00030ab183890, Zm00030ab200920, Zm00030ab207750, Zm00030ab236080, Zm00030ab243790, Zm00030ab247350, Zm00030ab328940, Zm00030ab329700, Zm00030ab337790, Zm00030ab337810, Zm00030ab372690, Zm00030ab428970
2. an electron-transfer quinone + sn-glycerol 3-phosphate [in] => an electron-transfer quinol + glycerone phosphate [in] (EC 1.1.5.3; RXN-15745; location: inner membrane (sensu Gram-negative Bacteria))
   enzyme: glycerol-3-phosphate dehydrogenase, encoded by Zm00030ab423550

Genes (21): Zm00030ab005920, Zm00030ab034700, Zm00030ab036800, Zm00030ab050420, Zm00030ab084570, Zm00030ab156230, Zm00030ab167970, Zm00030ab169720, Zm00030ab183890, Zm00030ab200920, Zm00030ab207750, Zm00030ab236080, Zm00030ab243790, Zm00030ab247350, Zm00030ab328940, Zm00030ab329700, Zm00030ab337790, Zm00030ab337810, Zm00030ab372690, Zm00030ab428970, Zm00030ab423550

Identifier: PWY-6952
Pathway class: Glycerol Degradation
Linked pathways: glycerone phosphate -> glycolysis I (from glucose 6-phosphate)
Evidence in the reference record: experimental

Summary (from the reference record of this pathway):
Escherichia coli K12 possesses two systems the salvage of glycerophosphoryl diesters, the Glp system and the Ugp system.

In the Glp system, the glpQ gene encodes a periplasmic glycerophosphoryl diester phosphodiesterase (periplasmic GDP) which hydrolyzes deacylated phospholipids to an alcohol and sn-glycerol 3-phosphate. The latter is then transported into the cell by the GlpT transporter. Periplasmic GDP is specific for the glycerophospho- moiety of the substrate, while the alcohol can be any one of several alcohols. This provides the cell with the capability of channeling a wide variety of glycerophosphodiesters into the glpQT-encoded dissimilatory system.

In the Ugp system the diesters are hydrolyzed during transport at the cytoplasmic side of the inner membrane to sn-glycerol 3-phosphate and an alcohol by a cytoplasmic GDP, an enzyme encoded by the ugpQ gene. The Ugp system is induced when the cells are starved for inorganic phospate, which is generates phosphate by the system [PMID 1851953].

In Escherichia coli sn-glycerol 3-phosphate can be further metabolized to glycerone phosphate by either of two membrane-bound enzymes, depending on the growth conditions. The presumed role of this process is the salvage of glycerol and glycerol phosphates generated by the breakdown of phospholipids and triacylglycerol. Under aerobic conditions, a homodimeric aerobic glycerol-3-P dehydrogenase (encoded by the glpD gene) is produced, which can accept either oxygen or nitrate as the electron acceptor [PMID 340460]. Under anaerobic conditions, a different glycerol-3-P dehydrogenase is preferentially expressed. This tri-heteromeric protein complex, which is encoded by the glpACB operon, channels the electrons from sn-glycerol 3-phosphate to either fumarate or nitrate [PMID 3286606].
